Triacylglycerol biosynthesis in Cocos nucifera

Class: Glycerolipid metabolism. Proteins placed by automatic annotation (unreviewed entries).

Member: diacylglycerol O-acyltransferase (EC 2.3.1.20); long-chain-alcohol O-fatty-acyltransferase (EC 2.3.1.75). Genes: COCNU_03G014200 (A0A8K0I4M9), COCNU_14G003370 (A0A8K0NBV8)
  an acyl-CoA + a 1,2-diacyl-sn-glycerol = a triacyl-sn-glycerol + CoA [RHEA:10868]
  a long chain fatty alcohol + a fatty acyl-CoA = a long-chain alcohol wax ester + CoA [RHEA:38443]
Other members. Genes: DGAT1 (A0A3T0QHC7), COCNU_03G014970 (A0A8K0I425), COCNU_14G001130 (A0A8K0NCI9)
